GDP-alpha-D-mannose biosynthesis in Smittium angustum

Class: Nucleotide-sugar biosynthesis. Proteins placed by automatic annotation (unreviewed entries).

Sub-pathway: alpha-D-mannose 1-phosphate from D-fructose 6-phosphate
Step 1 of 2: mannose-6-phosphate isomerase (EC 5.3.1.8). Genes: BB558_005414 (A0A2U1J0J5)
  D-mannose 6-phosphate = D-fructose 6-phosphate [RHEA:12356]
Step 2 of 2: phosphomannomutase (EC 5.4.2.8). Genes: BB558_005129 (A0A2U1J1E5)
  alpha-D-mannose 1-phosphate = D-mannose 6-phosphate [RHEA:11140]

Sub-pathway: GDP-alpha-D-mannose from alpha-D-mannose 1-phosphate (GTP route)
Step 1 of 1: mannose-1-phosphate guanylyltransferase (EC 2.7.7.13). Genes: BB558_001858 (A0A2U1IXU7)
  alpha-D-mannose 1-phosphate + GTP + H(+) = GDP-alpha-D-mannose + diphosphate [RHEA:15229]
